Glycine cleavage in Maribellus comscasis WC007

Genome GCF_009762775.1 (Bacteroidota); 5 of 5 orthologous groups present.

- GcvP1, Glycine cleavage system protein P (pyridoxal-binding), N-terminal domain (COG0403; EC 1.4.4.2): GM418_RS16105 (WP_158868119.1, 959 aa)
  N(6)-[(R)-lipoyl]-L-lysyl-[glycine-cleavage complex H protein] + glycine + H(+) = N(6)-[(R)-S(8)-aminomethyldihydrolipoyl]-L-lysyl-[glycine-cleavage complex H protein] + CO2
- GcvP2, Glycine cleavage system protein P (pyridoxal-binding), C-terminal domain (COG1003; EC 1.4.4.2): GM418_RS16105 (WP_158868119.1, 959 aa)
  N(6)-[(R)-lipoyl]-L-lysyl-[glycine-cleavage complex H protein] + glycine + H(+) = N(6)-[(R)-S(8)-aminomethyldihydrolipoyl]-L-lysyl-[glycine-cleavage complex H protein] + CO2
- GcvT, Glycine cleavage system protein T (aminomethyltransferase) (COG0404; EC 2.1.2.10): GM418_RS04070 (WP_158863410.1, 360 aa)
  N(6)-[(R)-S(8)-aminomethyldihydrolipoyl]-L-lysyl-[protein] + (6S)-5,6,7,8-tetrahydrofolate = N(6)-[(R)-dihydrolipoyl]-L-lysyl-[protein] + (6R)-5,10-methylene-5,6,7,8-tetrahydrofolate + NH4(+)
- GcvH, Glycine cleavage system protein H (lipoate-binding) (COG0509): GM418_RS10230 (WP_158865723.1, 126 aa)
- Lpd, Dihydrolipoyl dehydrogenase (COG1249; EC 1.8.1.4): GM418_RS04530 (WP_158863590.1, 472 aa), GM418_RS16295 (WP_158868194.1, 463 aa)
  N(6)-[(R)-dihydrolipoyl]-L-lysyl-[protein] + NAD(+) = N(6)-[(R)-lipoyl]-L-lysyl-[protein] + NADH + H(+)
